DMXL1
Organism: Homo sapiens
Evidence: text mining, prediction, high-throughput screens or automatic expansion of pathway diagrams; not curated as such by hand
Identifier: Q9Y485
Protein name: DmX-like protein 1

Text-mined or predicted regulation:
MAP3K8 (Mitogen-activated protein kinase kinase kinase 8) acts on DMXL1 [REACH; PMID 33881780]
HIF1A (Hypoxia-inducible factor 1-alpha) regulates transcription of DMXL1 [HTRIdb, PAZAR, DoRothEA confidence D; PMID 19828020]
Transcription factors without a cited paper, each regulates transcription of DMXL1: CEBPA, CTCF, E2F1, EGR1, ETS1, FOS, FOXA1, GATA3, HNF4A, STAT1, TFAP2C, TP53 [PAZAR, DoRothEA confidence D]; FOXP1, HOXB13 [ReMap, DoRothEA confidence D]; ZBTB33 [HOCOMOCO, JASPAR, ReMap, DoRothEA confidence C]; ZEB1 [ENCODE-proximal]
Phosphorylation at Ser1907 by MAP3K8 [REACH; PMID 33881780]

Intercellular roles and location: intracellular, transmembrane